pyrimidine ribonucleosides salvage II

Organism: Oryza glaberrima
Source: OglaberrimaCyc enzyme list, placed on PMN pathways by enzyme name (computationally predicted pathway/genome database)

Identifier: PWY-6556
Pathway class: Pyrimidine Nucleotide Salvage; Pyrimidine Ribonucleoside Degradation
Part of: superpathway of pyrimidine ribonucleosides salvage
Evidence in the reference record: experimental

Summary (from the reference record of this pathway):
In plants, the pyrimidine nucleoside cytidine is first deaminated by cytidine deaminase to uridine [PMID 10024464, 10469156]. Uridine, also a pyrimidine nucleoside, is hydrolyzed by uridine nucleosidase to free the pyrimidine base uracil by removal of the sugar ribose group [PMID 19293370]. Both uracil and uridine can be scavenged to pyrimidine nucleotide via a salvage pathway. Alternatively, uracil can be further degraded to beta-alanine by releasing NH3 and CO2 in a three step reductive pathway (uracil degradation II (reductive)). Beta-alanine is a precursor of pentothenate and coenzyme A. In contrast, in E. coli and mammals, uridine is converted by uridine phosphorylase to the free uracil base and a phosphorylated ribose (pyrimidine ribonucleosides degradation I).

Reactions in order:
1. H+ + H2O + cytidine => uridine + ammonium (EC 3.5.4.5; CYTIDEAM2-RXN)
   enzyme: cytidine deaminase, encoded by ORGLA06G0173200, ORGLA01G0237200
2. uridine + H2O => D-ribofuranose + uracil (EC 3.2.2.3; URIDINE-NUCLEOSIDASE-RXN)
   enzyme: uridine nucleosidase, encoded by ORGLA08G0188500

Genes (3): ORGLA06G0173200, ORGLA01G0237200, ORGLA08G0188500
